Pathway: RNA degradation - Faecalibaculum rodentium
KEGG pathway fro03018
Organism: Faecalibaculum rodentium (Prokaryotes > Bacteria > other Bacillota > Faecalibaculum)
Derived from the reference map by orthology, which does not show that the pathway is active here.
Class: Genetic Information Processing > Folding, sorting and degradation

## Genes
  AALO17_07220: enolase [K01689; EC 4.2.1.11]
  AALO17_10760: polyribonucleotide nucleotidyltransferase [K00962; EC 2.7.7.8]
  AALO17_13930: ribonuclease R [K12573; EC 3.1.13.1]
  AALO17_00800: aTP-dependent DNA helicase RecQ-like [K03654; EC 5.6.2.4]
  AALO17_10320: 2',3'-cyclic-nucleotide 2'-phosphodiesterase [K18682; EC 3.1.-.-]
  AALO17_06780: hypothetical protein [K12574; EC 3.1.-.-]
  AALO17_10350: hypothetical protein [K12574; EC 3.1.-.-]
  AALO17_07520: 6-phosphofructokinase [K00850; EC 2.7.1.11]
  AALO17_26480: chaperone dnaK [K04043]
  AALO17_09030: hypothetical protein [K04077; EC 5.6.1.7]
  AALO17_16060: polyphosphate kinase [K00937; EC 2.7.4.1]
